Organism: Ananas comosus
Source: MapMan bin assignment (PLAZA 5.0)

Genes assigned to this bin (2):
- Aco014142
- Aco015419

MapMan bin: Protein homeostasis > ubiquitin-proteasome system > 26S proteasome > 19S regulatory particle > non-ATPase components > regulatory component RPN11
Identifier: 19.2.5.2.2.10
Parent bin: Protein homeostasis > ubiquitin-proteasome system > 26S proteasome > 19S regulatory particle > non-ATPase components
